Organism: Aureibacillus halotolerans. Proteins placed by automatic annotation (unreviewed entries).

Sub-pathway: (R)-pantoate from 3-methyl-2-oxobutanoate
Step 1 of 2: 3-methyl-2-oxobutanoate hydroxymethyltransferase (EC 2.1.2.11). Genes: panB (EV213_10380, A0A4R6U751)
  (6R)-5,10-methylene-5,6,7,8-tetrahydrofolate + 3-methyl-2-oxobutanoate + H2O = 2-dehydropantoate + (6S)-5,6,7,8-tetrahydrofolate [RHEA:11824]

Sub-pathway: beta-alanine from L-aspartate
Step 1 of 1: aspartate 1-decarboxylase (EC 4.1.1.11). Genes: panD (EV213_10378, A0A4R6U4U2)
  L-aspartate + H(+) = beta-alanine + CO2 [RHEA:19497]

Sub-pathway: (R)-pantothenate from (R)-pantoate and beta-alanine
Step 1 of 1: pantoate--beta-alanine ligase (AMP-forming) (EC 6.3.2.1). Genes: panC (EV213_10379, A0A4R6U5K2)
  (R)-pantoate + beta-alanine + ATP = (R)-pantothenate + AMP + diphosphate + H(+) [RHEA:10912]

Pathway: (R)-pantothenate biosynthesis (cofactor biosynthesis) in Aureibacillus halotolerans.
